KDO(2)-lipid A biosynthesis in Rhizobacter gummiphilus

Class: Glycolipid biosynthesis. Proteins placed by automatic annotation (unreviewed entries).

Other members. Genes: acpP (A4W93_23380, A0A1W6LEG5)
